A KEGG organism pathway
Organism: Pyruvatibacter mobilis (Prokaryotes > Bacteria > Alphaproteobacteria > Pyruvatibacter)
Derived from the reference map by orthology, which does not show that the pathway is active here.

Reactions:
3-Chloro-2-methyldienelactone => 3-Chloro-2-methylmaleylacetate. 3-Chloro-2-methyldienelactone + H2O <=> 3-Chloro-2-methylmaleylacetate (R09220, EC 3.1.1.45). Catalysed by carboxymethylenebutenolidase: HG718_02700, HG718_13555.
2-Chloro-5-methyl-cis-dienelactone => 2-Chloro-5-methylmaleylacetate. 2-Chloro-5-methyl-cis-dienelactone + H2O <=> 2-Chloro-5-methylmaleylacetate (R09222, EC 3.1.1.45). Catalysed by carboxymethylenebutenolidase: HG718_02700, HG718_13555.

The pathway described above: Toluene degradation - Pyruvatibacter mobilis
KEGG pathway pmob00623
Class: Metabolism > Xenobiotics biodegradation and metabolism
